Protein biosynthesis > mRNA quality control > NMD Nonsense-Mediated Decay > effector protein (SMG7)
Aquilegia oxysepala, MapMan bin assignment (PLAZA 5.0)

Identifier: 17.3.2.6
Parent bin: Protein biosynthesis > mRNA quality control > NMD Nonsense-Mediated Decay

Genes assigned to this bin (1):
- Aqoxy2G00385
